Organism: Eimeria praecox. Proteins placed by automatic annotation (unreviewed entries).

Other members. Genes: EPH_0075590 (U6GZP2)

Pathway: glycogen biosynthesis (glycan biosynthesis) in Eimeria praecox.
